5-methoxycarbonylmethyl-2-thiouridine-tRNA biosynthesis in Pelusios castaneus

Class: tRNA modification. Proteins placed by automatic annotation (unreviewed entries).

Member: molybdopterin synthase sulfurtransferase (EC 2.8.1.11); molybdopterin-synthase adenylyltransferase (EC 2.7.7.80). Genes: MOCS3 (A0A8C8SBW6)
  [molybdopterin-synthase sulfur-carrier protein]-C-terminal Gly-Gly-AMP + S-sulfanyl-L-cysteinyl-[cysteine desulfurase] + AH2 = [molybdopterin-synthase sulfur-carrier protein]-C-terminal-Gly-aminoethanethioate + L-cysteinyl-[cysteine desulfurase] + A + AMP + 2 H(+) [RHEA:48612]
  [molybdopterin-synthase sulfur-carrier protein]-C-terminal Gly-Gly + ATP + H(+) = [molybdopterin-synthase sulfur-carrier protein]-C-terminal Gly-Gly-AMP + diphosphate [RHEA:43616]
Member: tRNA carboxymethyluridine synthase (EC 2.3.1.311). Genes: ENSPCEG00000005334.1 (A0A8C8RJB8)
  uridine(34) in tRNA + acetyl-CoA + S-adenosyl-L-methionine + H2O = 5-(carboxymethyl)uridine(34) in tRNA + 5'-deoxyadenosine + L-methionine + CoA + 2 H(+) [RHEA:61020]
Other members. Genes: ENSPCEG00000003353.1 (A0A8C8RF64), ENSPCEG00000003740.1 (A0A8C8RGH4), ENSPCEG00000005486.1 (A0A8C8RJR8), CTU2 (A0A8C8RKL6), CTU1 (A0A8C8RLG3), URM1 (A0A8C8RPQ2), ENSPCEG00000019130.1 (A0A8C8STJ7), ENSPCEG00000019598.1 (A0A8C8SWC5)
